Organism: Arabidopsis thaliana
Source: MapMan bin assignment (Mercator4 X4, Ensembl Plants 39)

Genes assigned to this bin (3):
- AT3G55590 (Glucose-1-phosphate adenylyltransferase family protein)
- AT4G30570 (Glucose-1-phosphate adenylyltransferase family protein)
- CYT1 (Glucose-1-phosphate adenylyltransferase family protein)

MapMan bin: Carbohydrate metabolism > nucleotide sugar biosynthesis > GDP-D-mannose synthesis > GDP-D-mannose pyrophosphorylase
Identifier: 3.8.1.1
Parent bin: Carbohydrate metabolism > nucleotide sugar biosynthesis > GDP-D-mannose synthesis
